A KEGG organism pathway
Organism: Mixta calida (Prokaryotes > Bacteria > Enterobacteria > Mixta)
Derived from the reference map by orthology, which does not show that the pathway is active here.

[Genes]
- C2E16_02235: preprotein translocase subunit SecY [K03076]
- C2E16_19395: preprotein translocase subunit SecE [K03073]
- C2E16_02780: preprotein translocase subunit SecG [K03075]
- secD (C2E16_05595): protein translocase subunit SecD [K03072]
- C2E16_05600: protein translocase subunit SecF [K03074]
- C2E16_05590: preprotein translocase subunit YajC [K03210]
- C2E16_00320: membrane protein insertase YidC [K03217]
- C2E16_04285: preprotein translocase subunit SecA [K03070; EC 7.4.2.8]
- C2E16_20150: protein-export chaperone SecB [K03071]
- C2E16_04280: secA regulator SecM [K13301]
- C2E16_16460: signal recognition particle protein [K03106; EC 3.6.5.4]
- ffs (C2E16_05820): signal recognition particle sRNA small type [K01983]
- C2E16_01590: signal recognition particle-docking protein FtsY [K03110]
- C2E16_19520: twin-arginine translocase subunit TatA [K03116]
- C2E16_19515: twin-arginine translocase subunit TatB [K03117]
- tatC (C2E16_19510): twin-arginine translocase subunit TatC [K03118]
- C2E16_06205: twin-arginine translocase subunit TatA [K03425]
- C2E16_15825: signal peptidase I [K03100; EC 3.4.21.89]
- lspA (C2E16_04010): lipoprotein signal peptidase [K03101; EC 3.4.23.36]

This pathway is Protein export - Mixta calida.
KEGG pathway pcd03060
Class: Genetic Information Processing > Folding, sorting and degradation
